A KEGG organism pathway
Organism: Streptomyces griseochromogenes (Prokaryotes > Bacteria > Actinomycetota > Streptomyces)
Genes are placed on KEGG's reference pathway by orthology. The organism may not use every step.

## Reactions
  L-Tyrosine => L-Tyrosyl-tRNA(Tyr). ATP + L-Tyrosine + tRNA(Tyr) <=> AMP + Diphosphate + L-Tyrosyl-tRNA(Tyr) (R02918, EC 6.1.1.1). Catalysed by tyrosyl-tRNA synthetase: AVL59_35860.
  L-Alanine => L-Alanyl-tRNA. ATP + L-Alanine + tRNA(Ala) <=> AMP + Diphosphate + L-Alanyl-tRNA (R03038, EC 6.1.1.7). Catalysed by alanyl-tRNA synthetase: AVL59_33965.
  L-Arginine => L-Arginyl-tRNA(Arg). ATP + L-Arginine + tRNA(Arg) <=> AMP + Diphosphate + L-Arginyl-tRNA(Arg) (R03646, EC 6.1.1.19). Catalysed by arginyl-tRNA synthetase: AVL59_07395, AVL59_03245.
  L-Asparaginyl-tRNA(Asn) => L-Aspartyl-tRNA(Asn). L-Asparaginyl-tRNA(Asn) + L-Glutamate + Orthophosphate + ADP <=> L-Aspartyl-tRNA(Asn) + L-Glutamine + ATP + H2O (R04212, EC 6.3.5.6). Catalysed by aspartyl-tRNA(Asn)/glutamyl-tRNA(Gln) amidotransferase subunit A: AVL59_08520, AVL59_27825, AVL59_41810, AVL59_15510; aspartyl-tRNA(Asn)/glutamyl-tRNA(Gln) amidotransferase subunit B: AVL59_08530; aspartyl-tRNA(Asn)/glutamyl-tRNA(Gln) amidotransferase subunit C: AVL59_08515.
  L-Cysteine => L-Cysteinyl-tRNA(Cys). ATP + L-Cysteine + tRNA(Cys) <=> AMP + Diphosphate + L-Cysteinyl-tRNA(Cys) (R03650, EC 6.1.1.16). Catalysed by cysteinyl-tRNA synthetase: AVL59_45235.
  Glutaminyl-tRNA => L-Glutamyl-tRNA(Gln). Glutaminyl-tRNA + L-Glutamate + Orthophosphate + ADP <=> L-Glutamyl-tRNA(Gln) + L-Glutamine + ATP + H2O (R03905, EC 6.3.5.7). Catalysed by aspartyl-tRNA(Asn)/glutamyl-tRNA(Gln) amidotransferase subunit A: AVL59_08520, AVL59_27825, AVL59_41810, AVL59_15510; aspartyl-tRNA(Asn)/glutamyl-tRNA(Gln) amidotransferase subunit B: AVL59_08530; aspartyl-tRNA(Asn)/glutamyl-tRNA(Gln) amidotransferase subunit C: AVL59_08515.
  Glycine => Glycyl-tRNA(Gly). ATP + Glycine + tRNA(Gly) <=> AMP + Diphosphate + Glycyl-tRNA(Gly) (R03654, EC 6.1.1.14). Catalysed by glycyl-tRNA synthetase: AVL59_39695.
  L-Histidine => L-Histidyl-tRNA(His). ATP + L-Histidine + tRNA(His) <=> AMP + Diphosphate + L-Histidyl-tRNA(His) (R03655, EC 6.1.1.21). Catalysed by histidyl-tRNA synthetase: AVL59_34020.
  L-Isoleucine => L-Isoleucyl-tRNA(Ile). ATP + L-Isoleucine + tRNA(Ile) <=> AMP + Diphosphate + L-Isoleucyl-tRNA(Ile) (R03656, EC 6.1.1.5). Catalysed by isoleucyl-tRNA synthetase: AVL59_37375.
  L-Leucine => L-Leucyl-tRNA. ATP + L-Leucine + tRNA(Leu) <=> AMP + Diphosphate + L-Leucyl-tRNA (R03657, EC 6.1.1.4). Catalysed by leucyl-tRNA synthetase: AVL59_40160.
  L-Lysine => L-Lysyl-tRNA. ATP + L-Lysine + tRNA(Lys) <=> AMP + Diphosphate + L-Lysyl-tRNA (R03658, EC 6.1.1.6). Catalysed by lysyl-tRNA synthetase, class I: AVL59_03250; lysyl-tRNA synthetase, class II: AVL59_03335, AVL59_16230, AVL59_37890, AVL59_02815.
  L-Methionine => L-Methionyl-tRNA. ATP + L-Methionine + tRNA(Met) <=> AMP + Diphosphate + L-Methionyl-tRNA (R03659, EC 6.1.1.10). Catalysed by methionyl-tRNA synthetase: AVL59_00795, AVL59_00800.
  L-Methionyl-tRNA + 10-Formyltetrahydrofolate <=> Tetrahydrofolate + N-Formylmethionyl-tRNA (R03940, EC 2.1.2.9). Catalysed by methionyl-tRNA formyltransferase: AVL59_33825.
  L-Phenylalanine => L-Phenylalanyl-tRNA(Phe). ATP + L-Phenylalanine + tRNA(Phe) <=> AMP + Diphosphate + L-Phenylalanyl-tRNA(Phe) (R03660, EC 6.1.1.20). Catalysed by phenylalanyl-tRNA synthetase alpha chain: AVL59_34575; phenylalanyl-tRNA synthetase beta chain: AVL59_34570.
  L-Proline => L-Prolyl-tRNA(Pro). ATP + L-Proline + tRNA(Pro) <=> AMP + Diphosphate + L-Prolyl-tRNA(Pro) (R03661, EC 6.1.1.15). Catalysed by prolyl-tRNA synthetase: AVL59_09555.
  L-Serine => L-Seryl-tRNA(Ser). ATP + L-Serine + tRNA(Ser) <=> AMP + Diphosphate + L-Seryl-tRNA(Ser) (R03662, EC 6.1.1.11). Catalysed by seryl-tRNA synthetase: AVL59_11295, AVL59_32270, AVL59_46880.
  L-Threonine => L-Threonyl-tRNA(Thr). ATP + L-Threonine + tRNA(Thr) <=> AMP + Diphosphate + L-Threonyl-tRNA(Thr) (R03663, EC 6.1.1.3). Catalysed by threonyl-tRNA synthetase: AVL59_34145, AVL59_00890.
  L-Tryptophan => L-Tryptophanyl-tRNA(Trp). ATP + L-Tryptophan + tRNA(Trp) <=> AMP + Diphosphate + L-Tryptophanyl-tRNA(Trp) (R03664, EC 6.1.1.2). Catalysed by tryptophanyl-tRNA synthetase: AVL59_32595, AVL59_04980, AVL59_03095.
  L-Valine => L-Valyl-tRNA(Val). ATP + L-Valine + tRNA(Val) <=> AMP + Diphosphate + L-Valyl-tRNA(Val) (R03665, EC 6.1.1.9). Catalysed by valyl-tRNA synthetase: AVL59_40515, AVL59_28430.
  L-Aspartate => L-Aspartyl-tRNA(Asp). tRNA(Asp) + L-Aspartate + ATP <=> L-Aspartyl-tRNA(Asp) + Diphosphate + AMP (R05577, EC 6.1.1.12). Catalysed by aspartyl-tRNA synthetase: AVL59_00770; aspartyl-tRNA synthetase: AVL59_32290.
  L-Glutamate => L-Glutamyl-tRNA(Glu). tRNA(Glu) + L-Glutamate + ATP <=> L-Glutamyl-tRNA(Glu) + Diphosphate + AMP (R05578, EC 6.1.1.17). Catalysed by glutamyl-tRNA synthetase: AVL59_08815.
  L-Serine => L-Seryl-tRNA(Sec). ATP + L-Serine + tRNA(Sec) <=> AMP + Diphosphate + L-Seryl-tRNA(Sec) (R08218, EC 6.1.1.11). Catalysed by seryl-tRNA synthetase: AVL59_11295, AVL59_32270, AVL59_46880.

## Other genes on the map
  AVL59_43745: tRNA-Ala [K14218]
  AVL59_40200: tRNA-Ala [K14218]
  AVL59_00095: tRNA-Ala [K14218]
  AVL59_40175: tRNA-Ala [K14218]
  AVL59_43920: tRNA-Arg [K14219]
  AVL59_46680: tRNA-Arg [K14219]
  AVL59_07385: tRNA-Arg [K14219]
  AVL59_41115: tRNA-Arg [K14219]
  AVL59_39380: tRNA-Asn [K14220]
  AVL59_39375: tRNA-Asn [K14220]
  AVL59_46225: tRNA-Asp [K14221]
  AVL59_45945: tRNA-Asp [K14221]
  AVL59_46250: tRNA-Asp [K14221]
  AVL59_34240: tRNA-Cys [K14222]
  AVL59_42420: tRNA-Cys [K14222]
  AVL59_08830: tRNA-Gln [K14223]
  AVL59_08845: tRNA-Gln [K14223]
  AVL59_43420: tRNA-Gln [K14223]
  AVL59_08835: tRNA-Glu [K14224]
  AVL59_08850: tRNA-Glu [K14224]
  AVL59_45940: tRNA-Glu [K14224]
  AVL59_08840: tRNA-Glu [K14224]
  AVL59_46335: tRNA-Gly [K14225]
  AVL59_46360: tRNA-Gly [K14225]
  AVL59_34235: tRNA-Gly [K14225]
  AVL59_40550: tRNA-Gly [K14225]
  AVL59_01685: tRNA-Gly [K14225]
  AVL59_46330: tRNA-Gly [K14225]
  AVL59_41650: tRNA-His [K14226]
  AVL59_00045: tRNA-Ile [K14227]
  AVL59_00275: tRNA-Leu [K14228]
  AVL59_14365: tRNA-Leu [K14228]
  AVL59_35005: tRNA-Leu [K14228]
  AVL59_36970: tRNA-Leu [K14228]
  AVL59_43230: tRNA-Leu [K14228]
  AVL59_42185: tRNA-Leu [K14228]
  AVL59_41845: tRNA-Lys [K14229]
  AVL59_41870: tRNA-Lys [K14229]
  AVL59_45905: tRNA-Lys [K14229]
  AVL59_41775: tRNA-Lys [K14229]
  AVL59_20665: tRNA-Met [K14230]
  AVL59_45820: tRNA-Met [K14230]
  AVL59_39370: tRNA-Met [K14230]
  AVL59_06765: tRNA-Met [K14230]
  AVL59_03995: tRNA-Met [K14230]
  AVL59_06775: tRNA-Met [K14230]
  AVL59_46230: tRNA-Phe [K14231]
  AVL59_45950: tRNA-Phe [K14231]
  AVL59_15405: tRNA-Pro [K14232]
  AVL59_15635: tRNA-Pro [K14232]
  AVL59_02255: tRNA-Pro [K14232]
  AVL59_15310: tRNA-Pro [K14232]
  AVL59_40545: tRNA-Pro [K14232]
  AVL59_46685: tRNA-Ser [K14233]
  AVL59_46540: tRNA-Ser [K14233]
  AVL59_46395: tRNA-Ser [K14233]
  AVL59_46785: tRNA-Ser [K14233]
  AVL59_46890: tRNA-Ser [K14233]
  AVL59_45205: tRNA-Thr [K14234]
  AVL59_02490: tRNA-Thr [K14234]
  AVL59_03990: tRNA-Thr [K14234]
  AVL59_09790: tRNA-Thr [K14234]
  AVL59_04050: tRNA-Trp [K14235]
  AVL59_03965: tRNA-Tyr [K14236]
  AVL59_34255: tRNA-Val [K14237]
  AVL59_34165: tRNA-Val [K14237]
  AVL59_34245: tRNA-Val [K14237]
  AVL59_38920: tRNA-Val [K14237]
  AVL59_34250: tRNA-Val [K14237]
  AVL59_34190: tRNA-Val [K14237]

This pathway is Aminoacyl-tRNA biosynthesis - Streptomyces griseochromogenes.
KEGG pathway sgs00970
Class: Genetic Information Processing > Translation
